Thyroid hormone biosynthesis in Podilymbus podiceps

Class: Hormone biosynthesis. Proteins placed by automatic annotation (unreviewed entries).

Member: NAD(P)H oxidase (H2O2-forming) (EC 1.6.3.1). Genes: Duox2 (PODPOD_R00020, A0A7L0SNU9)
  NADH + O2 + H(+) = H2O2 + NAD(+) [RHEA:11264]
  NADPH + O2 + H(+) = H2O2 + NADP(+) [RHEA:11260]
